Protoporphyrin-IX biosynthesis in Acinetobacter pragensis

Class: Porphyrin-containing compound metabolism. Proteins placed by automatic annotation (unreviewed entries).

Sub-pathway: 5-aminolevulinate from L-glutamyl-tRNA(Glu)
Step 1 of 2: glutamyl-tRNA reductase (EC 1.2.1.70). Genes: hemA (AZH43_11325, A0A151Y2J4)
  (S)-4-amino-5-oxopentanoate + tRNA(Glu) + NADP(+) = L-glutamyl-tRNA(Glu) + NADPH + H(+) [RHEA:12344]
Step 2 of 2: glutamate-1-semialdehyde 2,1-aminomutase (EC 5.4.3.8). Genes: hemL (AZH43_03510, A0A151XYE9)
  (S)-4-amino-5-oxopentanoate = 5-aminolevulinate [RHEA:14265]

Sub-pathway: coproporphyrinogen-III from 5-aminolevulinate
Step 1 of 4: porphobilinogen synthase (EC 4.2.1.24). Genes: AZH43_14775 (A0A151XZX9)
  2 5-aminolevulinate = porphobilinogen + 2 H2O + H(+) [RHEA:24064]
Step 2 of 4: hydroxymethylbilane synthase (EC 2.5.1.61). Genes: hemC (AZH43_05930, A0A151Y5R0)
  4 porphobilinogen + H2O = hydroxymethylbilane + 4 NH4(+) [RHEA:13185]
Step 3 of 4: uroporphyrinogen-III synthase (EC 4.2.1.75). Genes: AZH43_05925 (A0A151Y5W4)
  hydroxymethylbilane = uroporphyrinogen III + H2O [RHEA:18965]
Step 4 of 4: uroporphyrinogen decarboxylase (EC 4.1.1.37). Genes: hemE (AZH43_08890, A0A151Y3I9)
  uroporphyrinogen III + 4 H(+) = coproporphyrinogen III + 4 CO2 [RHEA:19865]

Sub-pathway: protoporphyrinogen-IX from coproporphyrinogen-III (AdoMet route)
Step 1 of 1: coproporphyrinogen dehydrogenase (EC 1.3.98.3). Genes: AZH43_13275 (A0A151Y1Q1)
  coproporphyrinogen III + 2 S-adenosyl-L-methionine = protoporphyrinogen IX + 2 5'-deoxyadenosine + 2 L-methionine + 2 CO2 [RHEA:15425]

Sub-pathway: protoporphyrinogen-IX from coproporphyrinogen-III (O2 route)
Step 1 of 1: coproporphyrinogen oxidase (EC 1.3.3.3). Genes: hemF (AZH43_13270, A0A151Y171)
  coproporphyrinogen III + O2 + 2 H(+) = protoporphyrinogen IX + 2 CO2 + 2 H2O [RHEA:18257]

Sub-pathway: protoporphyrin-IX from protoporphyrinogen-IX
Step 1 of 1. Genes: AZH43_02255 (A0A151Y0X9)
  protoporphyrinogen IX + 3 A = protoporphyrin IX + 3 AH2 [RHEA:62000]
